Cell wall organisation > lignin > monolignol biosynthesis > caffeoyl-CoA 3-O-methyltransferase (CCoA-OMT)
Cucumis sativus L., MapMan bin assignment (PLAZA 5.0)

Identifier: 21.6.1.4
Parent bin: Cell wall organisation > lignin > monolignol biosynthesis

Genes assigned to this bin (2):
- CsaV3_5G030330
- CsaV3_7G008590
